Terpenoid backbone biosynthesis in Methanocaldococcus infernus ME
Subsystem of KBase model GCF_000092305.1, a genome-scale metabolic model of Methanocaldococcus infernus ME. It holds 10 reactions and 5 genes.
The model file names no subsystems; reactions are grouped by the subsystem or pathway that their identifiers have in BiGG, VMH, KEGG or MetaCyc, so a group may be only a fragment of its pathway.

1. (R)-Mevalonate:NADP+ oxidoreductase (CoA acylating) (rxn01501_c0), EC 1.1.1.34
   2 NADPH + 2 H+ + HMG-CoA => 2 NADP + CoA + Mevalonic acid  (cytosol)

2. ATP:(R)-mevalonate 5-phosphotransferase (rxn01607_c0), EC 2.7.1.36
   ATP + Mevalonic acid <=> ADP + H+ + 5-phosphomevalonate  (cytosol)
   Genes: mvk [METIN_RS00140]

3. ATP:(R)-5-phosphomevalonate phosphotransferase (rxn02322_c0), EC 2.7.4.2
   ATP + H+ + 5-phosphomevalonate => ADP + 5-diphosphomevalonate  (cytosol)

4. ATP:(R)-5-diphosphomevalonate carboxy-lyase (adding ATP; isopentenyl-diphosphate-forming) (rxn00829_c0), EC 4.1.1.33
   ATP + 5-diphosphomevalonate => ADP + Phosphate + CO2 + Isopentenyldiphosphate  (cytosol)

5. trans,trans-Farnesyl-diphosphate:isopentenyl-diphosphate farnesyltranstransferase (rxn01486_c0), EC 2.5.1.29
   Isopentenyldiphosphate + Farnesyldiphosphate => PPi + H+ + Geranylgeranyl diphosphate  (cytosol)
   Genes: METIN_RS03945

6. Isopentenyl-diphosphate delta3-delta2-isomerase (rxn00830_c0), EC 5.3.3.2
   Isopentenyldiphosphate <=> DMAPP  (cytosol)
   Genes: METIN_RS05290 or fni [METIN_RS03710]

7. Dimethylallyl-diphosphate:isopentenyl-diphosphate (rxn01213_c0), EC 2.5.1.1
   Isopentenyldiphosphate + DMAPP => PPi + H+ + Geranyldiphosphate  (cytosol)
   Genes: METIN_RS03945

8. Geranyl-diphosphate:isopentenyl-diphosphate geranyltrans-transferase (rxn01466_c0), EC 2.5.1.10
   Isopentenyldiphosphate + Geranyldiphosphate => PPi + H+ + Farnesyldiphosphate  (cytosol)
   Genes: METIN_RS03945

9. Undecaprenyl diphosphate synthase (rxn09345_c0), EC 2.5.1.31
   8 Isopentenyldiphosphate + Farnesyldiphosphate <=> 8 PPi + 8 H+ + Bactoprenyl diphosphate  (cytosol)
   Genes: uppS [METIN_RS03725]

10. (2E,6E)-farnesyl-diphosphate:isopentenyl-diphosphate farnesyltranstransferase (adding 3 isopentenyl units) (rxn13477_c0), EC 2.5.1.83
   3 Isopentenyldiphosphate + Farnesyldiphosphate => 3 PPi + 3 H+ + all-trans-Hexaprenyl diphosphate  (cytosol)

Genes: METIN_RS03945, METIN_RS05290, fni, mvk, uppS